Thymidylate biosynthesis in Flavobacterium johnsoniae UW101 ATCC 17061

Genome GCF_000016645.1 (Bacteroidota); 3 of 7 orthologous groups present.

- NrdD, Anaerobic ribonucleoside-triphosphate reductase (COG1328; EC 1.1.98.6): FJOH_RS20975 (WP_012026032.1, 707 aa)
  a ribonucleoside 5'-triphosphate + formate + H(+) = a 2'-deoxyribonucleoside 5'-triphosphate + CO2 + H2O
- Dut, dUTP pyrophosphatase (dUTPase) (COG0756; EC 3.6.1.23): FJOH_RS05540 (WP_012023148.1, 144 aa)
  dUTP + H2O = dUMP + diphosphate + H(+)
- ThyA, Thymidylate synthase (COG0207; EC 2.1.1.45): FJOH_RS07640 (WP_012023550.1, 283 aa)
  dUMP + (6R)-5,10-methylene-5,6,7,8-tetrahydrofolate = 7,8-dihydrofolate + dTMP
Not found in this genome: Dcd (COG0717), Dut2 (COG4508), ThyX (COG1351), Tmk (COG0125)
